Protoporphyrin-IX biosynthesis in Corallococcus aberystwythensis

Class: Porphyrin-containing compound metabolism. Proteins placed by automatic annotation (unreviewed entries).

Sub-pathway: 5-aminolevulinate from L-glutamyl-tRNA(Glu)
Step 1 of 2: glutamyl-tRNA reductase (EC 1.2.1.70). Genes: hemA (D7W81_03600, A0A3A8QXZ7)
  (S)-4-amino-5-oxopentanoate + tRNA(Glu) + NADP(+) = L-glutamyl-tRNA(Glu) + NADPH + H(+) [RHEA:12344]
Step 2 of 2: glutamate-1-semialdehyde 2,1-aminomutase (EC 5.4.3.8). Genes: hemL (D7W81_36160, A0A3A8PP89)
  (S)-4-amino-5-oxopentanoate = 5-aminolevulinate [RHEA:14265]

Sub-pathway: coproporphyrinogen-III from 5-aminolevulinate
Step 1 of 4: porphobilinogen synthase (EC 4.2.1.24). Genes: hemB (D7W81_18960, A0A3A8QAZ0)
  2 5-aminolevulinate = porphobilinogen + 2 H2O + H(+) [RHEA:24064]
Step 2 of 4: hydroxymethylbilane synthase (EC 2.5.1.61). Genes: hemC (D7W81_03595, A0A3A8R498)
  4 porphobilinogen + H2O = hydroxymethylbilane + 4 NH4(+) [RHEA:13185]
Step 3 of 4: uroporphyrinogen-III synthase (EC 4.2.1.75). Genes: D7W81_03590 (A0A3A8R0Y3)
  hydroxymethylbilane = uroporphyrinogen III + H2O [RHEA:18965]
Step 4 of 4: uroporphyrinogen decarboxylase (EC 4.1.1.37). Genes: hemE (D7W81_09600, A0A3A8QNG0)
  uroporphyrinogen III + 4 H(+) = coproporphyrinogen III + 4 CO2 [RHEA:19865]
